Glycine, serine and threonine metabolism - Streptomyces hundungensis
KEGG pathway shun00260
Organism: Streptomyces hundungensis (Prokaryotes > Bacteria > Actinomycetota > Streptomyces)
Derived from the reference map by orthology, which does not show that the pathway is active here.
Class: Metabolism > Amino acid metabolism

Threonine biosynthesis, aspartate => homoserine => threonine (module M00018, complete in this genome)
Step 1: L-Aspartate => 4-Phospho-L-aspartate. ATP + L-Aspartate <=> ADP + 4-Phospho-L-aspartate (R00480, EC 2.7.2.4). Catalysed by aspartate kinase: ask (DWB77_04172).
Step 2: 4-Phospho-L-aspartate => L-Aspartate 4-semialdehyde. L-Aspartate 4-semialdehyde + Orthophosphate + NADP+ <=> 4-Phospho-L-aspartate + NADPH + H+ (R02291, EC 1.2.1.11). Catalysed by aspartate-semialdehyde dehydrogenase: asd_1 (DWB77_04173), asd_2 (DWB77_05050).
Step 3: L-Aspartate 4-semialdehyde <=> L-Homoserine. L-Homoserine + NAD+ <=> L-Aspartate 4-semialdehyde + NADH + H+ (R01773, EC 1.1.1.3). Catalysed by homoserine dehydrogenase: hom (DWB77_02569). Alternatively: L-Homoserine + NADP+ <=> L-Aspartate 4-semialdehyde + NADPH + H+ (R01775, EC 1.1.1.3). Catalysed by homoserine dehydrogenase: hom.
Step 4: L-Homoserine => O-Phospho-L-homoserine. ATP + L-Homoserine <=> ADP + O-Phospho-L-homoserine (R01771, EC 2.7.1.39). Catalysed by homoserine kinase: thrB (DWB77_02567).
Step 5: O-Phospho-L-homoserine => L-Threonine. O-Phospho-L-homoserine + H2O <=> L-Threonine + Orthophosphate (R01466, EC 4.2.3.1). Catalysed by threonine synthase: thrC_1 (DWB77_02568), thrC_2 (DWB77_03573).

Ectoine biosynthesis, aspartate => ectoine (module M00033, complete in this genome)
Step 1: L-Aspartate => 4-Phospho-L-aspartate. Reaction R00480 (ask), as in step 1 of module M00018.
Step 2: 4-Phospho-L-aspartate => L-Aspartate 4-semialdehyde. Reaction R02291 (asd_1, asd_2), as in step 2 of module M00018.
Step 3: L-Aspartate 4-semialdehyde => L-2,4-Diaminobutanoate. L-Glutamate + L-Aspartate 4-semialdehyde <=> 2-Oxoglutarate + L-2,4-Diaminobutanoate (R06977, EC 2.6.1.76). Catalysed by diaminobutyrate-2-oxoglutarate transaminase: dat (DWB77_02045), ectB (DWB77_05855).
Step 4: L-2,4-Diaminobutanoate => N(gamma)-Acetyldiaminobutyrate. L-2,4-Diaminobutanoate + Acetyl-CoA <=> N(gamma)-Acetyldiaminobutyrate + CoA (R06978, EC 2.3.1.178). Catalysed by L-2,4-diaminobutyric acid acetyltransferase: ectA (DWB77_05856).
Step 5: N(gamma)-Acetyldiaminobutyrate => Ectoine. N(gamma)-Acetyldiaminobutyrate <=> H2O + Ectoine (R06979, EC 4.2.1.108). Catalysed by L-ectoine synthase: ectC (DWB77_05854).

Betaine biosynthesis, choline => betaine (module M00555, complete in this genome)
Step 1: Choline => Betaine aldehyde. Choline + Oxygen <=> Betaine aldehyde + Hydrogen peroxide (R01022, EC 1.1.3.17). Catalysed by choline oxidase: codA_1 (DWB77_00888), codA_2 (DWB77_06707).
Step 2: Betaine aldehyde => Betaine. Betaine aldehyde + NAD+ + H2O <=> Betaine + NADH + 2 H+ (R02565, EC 1.2.1.8). Catalysed by betaine-aldehyde dehydrogenase: ald_1 (DWB77_00784), gbsA_1 (DWB77_00886), prr_1 (DWB77_02229), prr_2 (DWB77_02236), gbsA_3 (DWB77_06705). Alternatively: Betaine aldehyde + NADP+ + H2O <=> Betaine + NADPH + 2 H+ (R02566, EC 1.2.1.8). Catalysed by betaine-aldehyde dehydrogenase: ald_1, gbsA_1, prr_1, prr_2, gbsA_3. Alternatively: Betaine aldehyde + Oxygen + H2O <=> Betaine + Hydrogen peroxide (R08211, EC 1.1.3.17). Catalysed by choline oxidase: codA_1, codA_2.

Serine biosynthesis, glycerate-3P => serine (module M00020, complete in this genome)
Step 1: 3-Phospho-D-glycerate <=> 3-Phosphonooxypyruvate. 3-Phospho-D-glycerate + NAD+ <=> 3-Phosphonooxypyruvate + NADH + H+ (R01513, EC 1.1.1.95). Catalysed by D-3-phosphoglycerate dehydrogenase / 2-oxoglutarate reductase: serA_1 (DWB77_02383).
Step 2: 3-Phosphonooxypyruvate <=> O-Phospho-L-serine. O-Phospho-L-serine + 2-Oxoglutarate <=> 3-Phosphonooxypyruvate + L-Glutamate (R04173, EC 2.6.1.52). Catalysed by phosphoserine aminotransferase: serC (DWB77_04302).
Step 3: O-Phospho-L-serine => L-Serine. O-Phospho-L-serine + H2O <=> L-Serine + Orthophosphate (R00582, EC 3.1.3.3). Catalysed by phosphoserine phosphatase: serB2 (DWB77_03871), DWB77_05917.

Glycine cleavage system (module M00621, complete in this genome)
Step 1: Glycine + Lipoylprotein <=> [Protein]-S8-aminomethyldihydrolipoyllysine + CO2 (R03425, EC 1.4.4.2). Catalysed by glycine cleavage system P protein (glycine dehydrogenase): gcvP (DWB77_06381).
Step 2: [Protein]-S8-aminomethyldihydrolipoyllysine + Tetrahydrofolate <=> Dihydrolipoylprotein + 5,10-Methylenetetrahydrofolate + Ammonia (R04125, EC 2.1.2.10). Catalysed by glycine cleavage system T protein (aminomethyltransferase): gcvT_2 (DWB77_02427).
Step 3: Dihydrolipoylprotein => Lipoylprotein. Dihydrolipoylprotein + NAD+ <=> Lipoylprotein + NADH + H+ (R03815, EC 1.8.1.4). Catalysed by dihydrolipoyl dehydrogenase: lpd_2 (DWB77_01811), pdhD (DWB77_05546).
Step 4: From the substrate of step 2: Glycine + Tetrahydrofolate => Ammonia + 5,10-Methylenetetrahydrofolate. Glycine + Tetrahydrofolate + NAD+ <=> 5,10-Methylenetetrahydrofolate + Ammonia + CO2 + NADH + H+ (R01221, EC 1.4.1.27). Catalysed by glycine cleavage system P protein (glycine dehydrogenase): gcvP; dihydrolipoyl dehydrogenase: lpd_2, pdhD; glycine cleavage system T protein (aminomethyltransferase): gcvT_2; glycine cleavage system H protein: gcvH (DWB77_02428).

Cysteine biosynthesis, homocysteine + serine => cysteine (module M00338, complete in this genome)
Step 1: L-Serine + L-Homocysteine => L-Cystathionine. L-Serine + L-Homocysteine <=> L-Cystathionine + H2O (R01290, EC 4.2.1.22). Catalysed by cystathionine beta-synthase: cbs (DWB77_04595).
Step 2: L-Cystathionine <=> L-Cysteine. L-Cystathionine + H2O <=> L-Cysteine + Ammonia + 2-Oxobutanoate (R01001, EC 4.4.1.1). Catalysed by cystathionine gamma-lyase: metC (DWB77_03868).

Betaine degradation, bacteria, betaine => pyruvate (module M00975, partly present)
Step 1: Betaine => N,N-Dimethylglycine. Reaction R13016. No gene is listed for this step.
Step 2: N,N-Dimethylglycine => Sarcosine. Reaction R01564 or R01565 or R13028. No gene is listed for this step.
Step 3: Sarcosine => Glycine. Sarcosine + H2O + Oxygen <=> Glycine + Formaldehyde + Hydrogen peroxide (R00610, EC 1.5.3.1). Catalysed by sarcosine oxidase: soxA (DWB77_04973).
Step 4: Glycine <=> L-Serine. 5,10-Methylenetetrahydrofolate + Glycine + H2O <=> Tetrahydrofolate + L-Serine (R00945, EC 2.1.2.1). Catalysed by glycine hydroxymethyltransferase: glyA_1 (DWB77_01201), glyA2 (DWB77_02429), glyA_2 (DWB77_02559), glyA_3 (DWB77_03072).
Step 5: L-Serine => Pyruvate. L-Serine <=> Pyruvate + Ammonia (R00220, EC 4.3.1.17, 4.3.1.19). Catalysed by L-serine dehydratase: sdaA (DWB77_02430); threonine dehydratase: psdht (DWB77_00991), tdcB_1 (DWB77_02967).

Further reactions
* L-2,4-Diaminobutanoate => 1,3-Diaminopropane. L-2,4-Diaminobutanoate <=> 1,3-Diaminopropane + CO2 (R07650, EC 4.1.1.86). Catalysed by L-2,4-diaminobutyrate decarboxylase: ddc_1 (DWB77_04910), ddc_2 (DWB77_05728).
* Ectoine => 5-Hydroxyectoine. Ectoine + 2-Oxoglutarate + Oxygen <=> 5-Hydroxyectoine + Succinate + CO2 (R08050, EC 1.14.11.55). Catalysed by ectoine hydroxylase: ectD (DWB77_05853).
* L-Threonine <=> Glycine. L-Threonine <=> Glycine + Acetaldehyde (R00751, EC 4.1.2.48). Catalysed by threonine aldolase: ltaE_2 (DWB77_06551).
* Sarcosine => Betaine. 2 S-Adenosyl-L-methionine + Sarcosine <=> 2 S-Adenosyl-L-homocysteine + Betaine (R10061, EC 2.1.1.157). Catalysed by sarcosine/dimethylglycine N-methyltransferase: DWB77_06607.
* Glycine <=> L-2-Amino-3-oxobutanoic acid. Acetyl-CoA + Glycine <=> CoA + L-2-Amino-3-oxobutanoic acid (R00371, EC 2.3.1.29). Catalysed by glycine C-acetyltransferase: kbl_2 (DWB77_01486).
* Aminoacetone => Methylglyoxal. Aminoacetone + H2O + Oxygen <=> Methylglyoxal + Ammonia + Hydrogen peroxide (R02529, EC 1.4.3.4). Catalysed by monoamine oxidase: rebO (DWB77_07056).
* Glycine => 5-Aminolevulinate. Succinyl-CoA + Glycine <=> 5-Aminolevulinate + CoA + CO2 (R00830, EC 2.3.1.37). Catalysed by 5-aminolevulinate synthase: hemA_2 (DWB77_04700).
* Glycine <=> L-Allothreonine. L-Allothreonine <=> Glycine + Acetaldehyde (R06171, EC 4.1.2.48). Catalysed by threonine aldolase: ltaE_2.
* L-Threonine => 2-Oxobutanoate. L-Threonine <=> 2-Oxobutanoate + Ammonia (R00996, EC 4.3.1.19). Catalysed by threonine dehydratase: psdht, tdcB_1.
* L-Threonine => L-2-Amino-3-oxobutanoic acid. L-Threonine + NAD+ <=> L-2-Amino-3-oxobutanoic acid + NADH + H+ (R01465, EC 1.1.1.103). Catalysed by threonine 3-dehydrogenase: tdh (DWB77_01487).
* L-Serine => L-Cysteine. L-Serine + Hydrogen sulfide <=> L-Cysteine + H2O (R00891, EC 4.2.1.22). Catalysed by cystathionine beta-synthase: cbs.
* L-Serine => Phosphatidylserine. CDP-diacylglycerol + L-Serine <=> CMP + Phosphatidylserine (R01800, EC 2.7.8.8). Catalysed by CDP-diacylglycerol---serine O-phosphatidyltransferase: DWB77_01621.
* L-Serine => L-Tryptophan. L-Serine + Indoleglycerol phosphate <=> L-Tryptophan + D-Glyceraldehyde 3-phosphate + H2O (R02722, EC 4.2.1.20). Catalysed by tryptophan synthase alpha chain: trpA (DWB77_05694); tryptophan synthase beta chain: trpB (DWB77_05693).
* D-Glycerate => 2-Phospho-D-glycerate. D-Glycerate + ATP <=> 2-Phospho-D-glycerate + ADP (R08572, EC 2.7.1.165). Catalysed by glycerate 2-kinase: garK (DWB77_01623).
* 2-Phospho-D-glycerate <=> 3-Phospho-D-glycerate (R01518, EC 5.4.2.11). Catalysed by 2,3-bisphosphoglycerate-dependent phosphoglycerate mutase: gpmA_2 (DWB77_03629).

Modules complete in this genome
* Serine biosynthesis, glycerate-3P => serine (M00020)
* Ectoine biosynthesis, aspartate => ectoine (M00033)
* Cysteine biosynthesis, homocysteine + serine => cysteine (M00338)
* Threonine biosynthesis, aspartate => homoserine => threonine (M00018)
* Betaine biosynthesis, choline => betaine (M00555)
* Glycine cleavage system (M00621)
